A KEGG organism pathway
Organism: Bradyrhizobium ontarionense (Prokaryotes > Bacteria > Alphaproteobacteria > Bradyrhizobium)
Projected from a reference pathway through KEGG orthologs, so not all of it need apply to this organism.
Only part of this genome's gene assignments is listed here.

[Reaction sequence 1]
1) L-Serine <=> O-Acetyl-L-serine. L-Serine + Acetyl-CoA <=> O-Acetyl-L-serine + CoA (R00586, EC 2.3.1.30). Catalysed by serine O-acetyltransferase: LQG66_01965, cysE (LQG66_09900), LQG66_13655, cysE (LQG66_34395).
2) O-Acetyl-L-serine + Hydrogen sulfide => L-Cysteine. O-Acetyl-L-serine + Hydrogen sulfide <=> L-Cysteine + Acetate (R00897, EC 2.5.1.47). Catalysed by cysteine synthase: LQG66_04480, LQG66_05730, cysK (LQG66_06010), cysK (LQG66_17610).

[Reaction sequence 2 (genes listed for only part of it)]
1) L-Aspartate => 4-Phospho-L-aspartate. ATP + L-Aspartate <=> ADP + 4-Phospho-L-aspartate (R00480, EC 2.7.2.4). Catalysed by aspartate kinase: LQG66_24355.
2) 4-Phospho-L-aspartate => L-Aspartate 4-semialdehyde. L-Aspartate 4-semialdehyde + Orthophosphate + NADP+ <=> 4-Phospho-L-aspartate + NADPH + H+ (R02291, EC 1.2.1.11). Catalysed by aspartate-semialdehyde dehydrogenase: LQG66_06025, LQG66_21910.
3) L-Aspartate 4-semialdehyde <=> L-Homoserine. L-Homoserine + NAD+ <=> L-Aspartate 4-semialdehyde + NADH + H+ (R01773, EC 1.1.1.3). Catalysed by homoserine dehydrogenase: LQG66_04320. Alternatively: L-Homoserine + NADP+ <=> L-Aspartate 4-semialdehyde + NADPH + H+ (R01775, EC 1.1.1.3). Catalysed by homoserine dehydrogenase: LQG66_04320.
4) L-Homoserine <=> O-Succinyl-L-homoserine. Succinyl-CoA + L-Homoserine <=> CoA + O-Succinyl-L-homoserine (R01777, EC 2.3.1.46). Catalysed by homoserine O-acetyltransferase/O-succinyltransferase: LQG66_24770, LQG66_29105, LQG66_31060, LQG66_32525; homoserine O-succinyltransferase/O-acetyltransferase: LQG66_26520.
5) O-Succinyl-L-homoserine => L-Cystathionine. Reaction R03260.
6) From the product of step 3: L-Homoserine => O-Phospho-L-homoserine. Reaction R01771.
7) O-Phospho-L-homoserine => L-Cystathionine. Reaction R13363.
8) L-Cystathionine => L-Homocysteine. L-Cystathionine + H2O <=> L-Homocysteine + Ammonia + Pyruvate (R01286, EC 4.4.1.13). Catalysed by cysteine-S-conjugate beta-lyase: LQG66_04085, metC (LQG66_05755), LQG66_26225.
9) L-Homocysteine => L-Methionine. 5-Methyltetrahydrofolate + L-Homocysteine <=> Tetrahydrofolate + L-Methionine (R00946, EC 2.1.1.13). Catalysed by 5-methyltetrahydrofolate--homocysteine methyltransferase: metH (LQG66_19830). Alternatively: 5-Methyltetrahydropteroyltri-L-glutamate + L-Homocysteine <=> Tetrahydropteroyltri-L-glutamate + L-Methionine (R04405, EC 2.1.1.14). Catalysed by 5-methyltetrahydropteroyltriglutamate--homocysteine methyltransferase: LQG66_10070, LQG66_14755, metE (LQG66_25765).

[Reaction sequence 3 (genes listed for only part of it)]
1) L-Methionine => S-Adenosyl-L-methionine. Orthophosphate + Diphosphate + S-Adenosyl-L-methionine <=> ATP + L-Methionine + H2O (R00177, EC 2.5.1.6). Catalysed by S-adenosylmethionine synthetase: metK (LQG66_35105).
2) S-Adenosyl-L-methionine => S-Adenosyl-L-homocysteine. Reaction R04858.
3) S-Adenosyl-L-homocysteine => L-Homocysteine. S-Adenosyl-L-homocysteine + H2O <=> Adenosine + L-Homocysteine (R00192, EC 3.13.2.1). Catalysed by adenosylhomocysteinase: ahcY (LQG66_35110).
4) L-Serine + L-Homocysteine => L-Cystathionine. Reaction R01290.

[Further reactions]
  5-Methylthio-D-ribose => S-Methyl-5-thio-D-ribose 1-phosphate. ATP + 5-Methylthio-D-ribose <=> ADP + S-Methyl-5-thio-D-ribose 1-phosphate (R04143, EC 2.7.1.100). Catalysed by 5-methylthioribose kinase: mtnK (LQG66_06915).
  5'-Methylthioadenosine => S-Methyl-5-thio-D-ribose 1-phosphate. 5'-Methylthioadenosine + Orthophosphate <=> Adenine + S-Methyl-5-thio-D-ribose 1-phosphate (R01402, EC 2.4.2.28). Catalysed by purine-nucleoside/S-methyl-5'-thioadenosine phosphorylase / adenosine deaminase: pgeF (LQG66_30970).
  S-Methyl-5-thio-D-ribose 1-phosphate <=> S-Methyl-5-thio-D-ribulose 1-phosphate (R04420, EC 5.3.1.23). Catalysed by methylthioribose-1-phosphate isomerase: mtnA (LQG66_26565).
  L-Methionine => Methanethiol. L-Methionine + H2O <=> Methanethiol + Ammonia + 2-Oxobutanoate (R00654, EC 4.4.1.11). Catalysed by methionine-gamma-lyase: LQG66_30380.
  L-Homoserine => O-Acetyl-L-homoserine. Acetyl-CoA + L-Homoserine <=> CoA + O-Acetyl-L-homoserine (R01776, EC 2.3.1.31). Catalysed by homoserine O-acetyltransferase/O-succinyltransferase: LQG66_24770, LQG66_29105, LQG66_31060, LQG66_32525; homoserine O-succinyltransferase/O-acetyltransferase: LQG66_26520.
  2-Oxobutanoate <=> (S)-2-Aminobutanoate. (S)-2-Aminobutanoate + 2-Oxoglutarate <=> 2-Oxobutanoate + L-Glutamate (R10991, EC 2.6.1.42). Catalysed by branched-chain amino acid aminotransferase: LQG66_26535, LQG66_30815.
  (S)-2-Aminobutanoate => gamma-L-Glutamyl-L-2-aminobutyrate. ATP + L-Glutamate + (S)-2-Aminobutanoate <=> ADP + Orthophosphate + gamma-L-Glutamyl-L-2-aminobutyrate (R10993, EC 6.3.2.2). Catalysed by glutamate---cysteine ligase: LQG66_27480.
  O-Succinyl-L-homoserine => L-Homocysteine. O-Succinyl-L-homoserine + Hydrogen sulfide <=> L-Homocysteine + Succinate (R01288, EC 2.5.1.-). Catalysed by O-succinylhomoserine sulfhydrylase: LQG66_27170.
  L-Cysteine <=> Pyruvate. L-Cysteine + H2O <=> Hydrogen sulfide + Pyruvate + Ammonia (R00782, EC 4.4.1.13). Catalysed by cysteine-S-conjugate beta-lyase: LQG66_04085, metC, LQG66_26225.
  3-Sulfino-L-alanine => 3-Sulfinylpyruvate. 3-Sulfino-L-alanine + 2-Oxoglutarate <=> 3-Sulfinylpyruvate + L-Glutamate (R02619, EC 2.6.1.1). Catalysed by aspartate aminotransferase: LQG66_23870, LQG66_31190.
  Mercaptopyruvate => Pyruvate. Mercaptopyruvate + Thioredoxin <=> Hydrogen sulfide + Pyruvate + Thioredoxin disulfide (R03105, EC 2.8.1.2). Catalysed by thiosulfate/3-mercaptopyruvate sulfurtransferase: sseA (LQG66_32430), LQG66_34210, LQG66_36500.
  L-Cysteine <=> Mercaptopyruvate. L-Cysteine + 2-Oxoglutarate <=> Mercaptopyruvate + Glutamate (R00896, EC 2.6.1.1). Catalysed by aspartate aminotransferase: LQG66_23870, LQG66_31190.
  L-Cysteate <=> 3-Sulfopyruvate. L-Cysteate + 2-Oxoglutarate <=> 3-Sulfopyruvate + L-Glutamate (R02433, EC 2.6.1.1). Catalysed by aspartate aminotransferase: LQG66_23870, LQG66_31190.
  L-Cystine => Thiocysteine. L-Cystine + H2O <=> Pyruvate + Ammonia + Thiocysteine (R02408, EC 4.4.1.13). Catalysed by cysteine-S-conjugate beta-lyase: LQG66_04085, metC, LQG66_26225.
  O-Phospho-L-serine <=> 3-Phosphonooxypyruvate. O-Phospho-L-serine + 2-Oxoglutarate <=> 3-Phosphonooxypyruvate + L-Glutamate (R04173, EC 2.6.1.52). Catalysed by phosphoserine aminotransferase: LQG66_31290.
  3-Phosphonooxypyruvate <=> 3-Phospho-D-glycerate. 3-Phospho-D-glycerate + NAD+ <=> 3-Phosphonooxypyruvate + NADH + H+ (R01513, EC 1.1.1.95). Catalysed by D-3-phosphoglycerate dehydrogenase / 2-oxoglutarate reductase: LQG66_00390, LQG66_05020, LQG66_05510, LQG66_11680, serA (LQG66_15300), serA (LQG66_31295), LQG66_36890.
  O-Phospho-L-serine => L-Cysteine. O-Phospho-L-serine + Hydrogen sulfide <=> L-Cysteine + Orthophosphate (R07274, EC 2.5.1.47). Catalysed by cysteine synthase: LQG66_04480, LQG66_05730, cysK.
  (2R)-3-Sulfolactate <=> 3-Sulfopyruvate. (2R)-3-Sulfolactate + NAD+ <=> 3-Sulfopyruvate + NADH + H+ (R07136, EC 1.1.1.37). Catalysed by malate dehydrogenase: mdh (LQG66_21690).

This pathway is Cysteine and methionine metabolism - Bradyrhizobium ontarionense.
KEGG pathway boy00270
Class: Metabolism > Amino acid metabolism

[Modules complete in this genome]
  Cysteine biosynthesis, serine => cysteine (M00021)
